A KEGG organism pathway
Organism: Allofrancisella inopinata (Prokaryotes > Bacteria > other Gammaproteobacteria > Allofrancisella)
Projected from a reference pathway through KEGG orthologs, so not all of it need apply to this organism.

Genes
nth (E4K63_03765): endonuclease III [K10773; EC 3.2.2.-, 4.2.99.18]
E4K63_06355: uracil-DNA glycosylase [K03648; EC 3.2.2.27]
E4K63_03735: DNA-3-methyladenine glycosylase [K03652; EC 3.2.2.21]
mutM (E4K63_02685): bifunctional DNA-formamidopyrimidine glycosylase/DNA-(apurinic or apyrimidinic site) lyase [K10563; EC 3.2.2.23, 4.2.99.18]
xth (E4K63_04480): exodeoxyribonuclease III [K01142; EC 3.1.11.2]
polA (E4K63_01160): DNA polymerase I [K02335; EC 2.7.7.7]
recJ (E4K63_02540): single-stranded-DNA-specific exonuclease RecJ [K07462; EC 3.1.-.-]
ligA (E4K63_05840): NAD-dependent DNA ligase LigA [K01972; EC 6.5.1.2]

Name of this pathway: Base excision repair - Allofrancisella inopinata
KEGG pathway aii03410
Class: Genetic Information Processing > Replication and repair
